EMBL GEMs Mycobacterium fortuitum CT6, a genome-scale metabolic model of Mycobacterium fortuitum CT6: subsystems with one or two reactions
The model file names no subsystems; reactions are grouped by the subsystem or pathway that their identifiers have in BiGG, VMH, KEGG or MetaCyc, so a group may be only a fragment of its pathway.

Benzoate degradation
- CoA + 3-Oxoadipyl-CoA => Acetyl-CoA + Succinyl-CoA in the cytosol. 3-oxoadipyl-CoA thiolase (EC 2.3.1.174), encoded by WP_054601873.1.

Urea cycle and metabolism of amino groups
- 4-Aminobutanal + H2O + NADP+ => 4-Aminobutanoate + 2 H+ + NADPH in the cytosol. 4-Aminobutyraldehyde:NAD+ oxidoreductase (EC 1.2.1.3), encoded by adh.

Aminosugars metabolism
- N-Acetyl-D-glucosamine 6-phosphate <=> N-Acetyl-D-glucosamine 1-phosphate in the cytosol. Phosphoacetylglucosamine mutase (EC 5.4.2.3), encoded by WP_054601513.1.

Purine synthesis
- Adenosine + GTP => AMP + GDP + H+ in the cytosol. Adenosine kinase, encoded by OF855_RS18630.
- Adenosine + DGTP => AMP + DGDP + H+ in the cytosol. Adenosine kinase, encoded by OF855_RS18630.

Transport of unknown mechanism
- Acetamide [extracellular space] <=> Acetamide [cytosol]. Acetamide transport, extracellular, no gene assigned.

Thiamine metabolism
- 5-amino-1-(5-phospho-D-ribosyl)imidazole + 2 H+ => 4-Amino-5-hydroxymethyl-2-methylpyrimidine + Glycolaldehyde + Phosphate in the cytosol. 4 amino 5 hydroxymethyl 2 methylpyrimidine synthetase, encoded by WP_064848834.1.

IMP Biosynthesis
- 5-amino-1-(5-phospho-D-ribosyl)imidazole + CO2 <=> 5-amino-1-(5-phospho-D-ribosyl)imidazole-4-carboxylate + H+ in the cytosol. Phosphoribosylaminoimidazole carboxylase (EC 4.1.1.21), encoded by (OF855_RS09180 and WP_038566376.1) or (OF855_RS09180 and WP_054601680.1).

Purine metabolism
- Allantoin [extracellular space] + H+ [extracellular space] <=> Allantoin [cytosol] + H+ [cytosol]. Allantoin transport in via proton symport, encoded by WP_054604131.1.
- ATP + IDP => ADP + ITP in the cytosol. Nucleoside diphosphate kinase  ATPIDP (EC 2.7.4.6), encoded by ndk.

Ubiquinone Biosynthesis
- 2-Demethylmenaquinone 8 + S-Adenosyl-L-methionine + H+ => S-Adenosyl-L-homocysteine + Menaquinol 8 in the cytosol. S-adenosylmethione:2-demthylmenaquinone methyltransferase (menaquinone 8), encoded by OF855_RS25900.

Starch metabolism
- 199 H2O + Amylose (n=300 repeat units, alpha-1,4-glc) => 100 D-Glucose + 100 Maltose in the extracellular space. Amylose hydrolysis by alpha-1,4-amylase, encoded by WP_054602906.1.

beta-Alanine metabolism
- Beta-Alanine + Pyruvate <=> L-Alanine + Malonate semialdehyde in the cytosol. B alanine pyruvate aminotransferase (EC 2.6.1.18), no gene assigned.

Glycine, serine and threonine metabolism
- Betaine aldehyde + H2O + NAD+ => Glycine betaine + 2 H+ + NADH in the cytosol. Betaine-aldehyde dehydrogenase (EC 1.2.1.8), encoded by OF855_RS19085 or WP_054603474.1.
- Glycine + H+ + Lipoylprotein => CO2 + S Aminomethyldihydrolipoylprotein in the cytosol. Glycine-cleavage complex (EC 1.4.4.2), encoded by WP_054602434.1.

Alternate Carbon and Nitrogen source, Amines and Polyamines Metabolism
- Betaine aldehyde + H2O + NADP+ => Glycine betaine + 2 H+ + NADPH in the cytosol. Betaine-aldehyde dehydrogenase (EC 1.2.1.8), encoded by OF855_RS19085 or WP_054603474.1.
- H2O + Choline sulfate => Choline + H+ + Sulfate in the cytosol. CHOLINE-SULFATASE-RXN (EC 3.1.6.6), encoded by OF855_RS23220.

Starch and sucrose metabolism
- H2O + Cellobiose => 2 D-Glucose in the cytosol. Beta-glucosidase (EC 3.2.1.74), encoded by WP_081015671.1.
- H2O + Maltose => 2 D-Glucose in the cytosol. Alpha glucosidase (EC 3.2.1.20), encoded by WP_054602753.1.

Cellulose Metabolism
- 2 H2O + Cellulose (n=6 repeating units) => 3 Cellobiose in the cytosol. Celluase, no gene assigned.

Folate biosynthesis
- Dihydroneopterin => Glycolaldehyde + 2 Amino 4 hydroxy 6 hydroxymethyl 7 8 dihydropteridine in the cytosol. Dihydroneopterin aldolase, no gene assigned.
- 4-Aminobenzoate + 2 Amino 4 hydroxy 6 hydroxymethyl 7 8 dihydropteridine => Dihydropteroate + H2O in the cytosol. Dihydropteroate synthase, encoded by WP_003879975.1.

UTP/CTP de novo Synthesis
- (S)-Dihydroorotate + Menaquinone 6 <=> Orotate + Menaquinol 6 in the cytosol. DHORD3 (EC 1.3.3.1), encoded by WP_038566857.1.

Riboflavin metabolism
- GTP + 3 H2O => Formate + 2 H+ + Diphosphate + 2 5 Diamino 6 hydroxy 4 5 phosphoribosylamino pyrimidine in the cytosol. GTP cyclohydrolase II, encoded by WP_003880816.1 or WP_054602369.1.
- H+ + H2O + 2 5 Diamino 6 hydroxy 4 5 phosphoribosylamino pyrimidine => 5-Amino-6-(5'-phosphoribosylamino)uracil + Ammonium in the cytosol. Diaminohydroxyphosphoribosylaminopyrimidine deaminase, encoded by WP_054602211.1.

Methane metabolism
- Formate + NAD+ => CO2 + NADH in the cytosol. Formate dehydrogenase (EC 1.2.1.2), encoded by WP_054602738.1 and WP_054602739.1.

Wood Ljungadhl Pathway
- CO2 + H+ + Ferredoxin (reduced form 4:2) => Formate + Ferredoxin (oxidized form 4:2) in the cytosol. Formate Dehydrogenase(Ferredoxin dependent), encoded by WP_054602430.1 or WP_081015550.1.
- H+ + 5,10-Methylenetetrahydrofolate + 2 NADH + Ferredoxin (oxidized form 4:2) <=> 5-Methyltetrahydrofolate + 2 NAD+ + Ferredoxin (reduced form 4:2) in the cytosol. 5,10-methylenetetrahydrofolate reductase (Ferredoxin) Electron bifurcating, no gene assigned.

Photosynthesis
- H+ + NADP+ + 2 Reduced ferredoxin <=> NADPH + 2 Oxidized ferredoxin in the cytosol. Ferredoxin---NADP+ reductase (EC 1.18.1.2), no gene assigned.
- H+ + NADPH + 0.5 O2 => H2O + NADP+ in the cytosol. Mehler reaction (EC 1.6.3.2), encoded by WP_054603938.1.

Respiratory chain
- NADP+ + Reduced ferredoxin <=> H+ + NADPH + Oxidized ferredoxin in the cytosol. FRDO (EC 1.18.1.2), encoded by WP_003879712.1 and WP_054602735.1.

One carbon pool by folate
- 5,6,7,8-Tetrahydrofolate + S Aminomethyldihydrolipoylprotein => 5,10-Methylenetetrahydrofolate + Ammonium + Dihydrolipolprotein in the cytosol. Glycine cleavage complex (EC 2.1.2.10), encoded by WP_003885566.1.

Galactose metabolism
- H2O + Tryptophanyl-beta-D-glucuronide => D-Glucuronate + H+ + L-Tryptophan in the cytosol. Beta-glucuronidase (tryptophanyl), no gene assigned.
- L-Tryptophan + UDP-D-glucuronate <=> UDP + Tryptophanyl-beta-D-glucuronide in the cytosol. Glucuronosyltransferase (tryptophanyl), no gene assigned.

Glucan Metabolism
- 3 H2O + Beta-1,3/1,4-glucan (Barley, n=4, Glc beta1->3,4 Glc) => 4 D-Glucose in the cytosol. Glucan hydrolysis by beta-1,4- and beta-1,3 glucosidase, encoded by WP_081015671.1.
- 5 H2O + Beta-1,3/1,4-glucan (Barley, n=6, Glc beta1->3,4 Glc) => 6 D-Glucose in the cytosol. Glucan hydrolysis by beta-1,4- and beta-1,3 glucosidase, encoded by WP_081015671.1.

Glyoxylate and dicarboxylate metabolism
- Glycolate + O2 => Glyoxylate + Hydrogen peroxide in the cytosol. Glycolate oxidase (EC 1.1.3.15), encoded by WP_054602637.1 or WP_054602981.1.
- Glyoxylate + H2O + NAD+ => 2 H+ + NADH + Oxalate in the cytosol. Glyoxylate oxidase, encoded by WP_038562798.1 or adh.

Glycerolipid metabolism
- D-Glyceraldehyde + H2O + NAD+ => (R)-Glycerate + 2 H+ + NADH in the cytosol. D-Glyceraldehyde dehydrogenase (EC 1.2.1.3), encoded by WP_038562798.1 or adh or WP_081015548.1.

Glycogen Metabolism
- 1124 H2O + Glycogen (n=1500 repeat units) (glc alpha 1,4/6 glc) => 750 D-Glucose + 375 Maltose in the extracellular space. Glycogen hydrolysis by samylases, encoded by WP_054602906.1.

Glutathione metabolism
- 2 Reduced glutathione + Hydrogen peroxide => Oxidized glutathione + 2 H2O in the cytosol. Glutathione peridoxase (EC 1.11.1.9), encoded by WP_054601216.1.
- Reduced glutathione + H2O => Cys-Gly + L-Glutamate in the cytosol. Glutathione hydralase (periplasmic) (EC 3.4.19, 3.4.19.13), no gene assigned.

Tyrosine metabolism
- 2-Hydroxyhepta-2-4-dienedioate <=> 2-Oxohept-3-ene-1,7-dioate in the cytosol. 2-hydroxyhepta-2,4-diene-1,7-dioate isomerase, encoded by OF855_RS11410 or WP_054604357.1.
- H2O + 2-Oxohept-3-ene-1,7-dioate => 2,4-Dihydroxyhept-2-enedioate in the cytosol. 2-oxo-hept-3-ene-1,7-dioate hydratase (EC 4.2.1.-), encoded by OF855_RS04515.

Terpenoid backbone biosynthesis
- Hydroxymethylglutaryl CoA => Acetoacetate + Acetyl-CoA in the cytosol. Hydroxymethylglutaryl-CoA lyase (EC 4.1.3.4), encoded by WP_038566407.1.

Citrate cycle (TCA cycle)
- Isocitrate + NAD+ <=> 2-Oxoglutarate + CO2 + NADH in the cytosol. Isocitrate dehydrogenase (NAD) (EC 1.1.1.41), encoded by WP_054602308.1.

Channel-type facilitator
- Potassium [cytosol] + H+ [extracellular space] => H+ [cytosol] + Potassium [extracellular space]. Potassium transport out via proton antiport, encoded by OF855_RS04470 or WP_004571478.1 or WP_004571482.1 or WP_054601156.1.
- Nitrite [cytosol] => Nitrite [extracellular space]. Nitrite transport, extracellular, encoded by WP_054600826.1.

Laminarine Metabolism
- H2O + Laminaribiose => 2 D-Glucose in the cytosol. Laminaribiase, encoded by WP_081015671.1.

Fructose and mannose metabolism
- GTP + H+ + D-Mannose 1-phosphate => GDP-D-mannose + Diphosphate in the cytosol. Mannose 1 phosphate guanylyltransferase (EC 2.7.7.13), encoded by manB.
- NAD+ + D-Sorbitol => D-Fructose + H+ + NADH in the cytosol. D sorbitol dehydrogenase  D fructose producing (EC 1.1.1.15), encoded by WP_054601114.1.

Inositol phosphate metabolism
- D-Glucose 6-phosphate => 1D-myo-Inositol 1-phosphate in the cytosol. Myo Inositol 1 phosphate synthase (EC 5.5.1.4), encoded by WP_003884159.1.

1 2 Propanediol Catabolism
- CoA + NAD+ + Propanal <=> H+ + NADH + Propanoyl-CoA in the cytosol. Methylmalonate-semialdehyde dehydrogenase (propanol) (EC 1.2.1.87), encoded by OF855_RS07355.

Inositol Metabolism
- CoA + Malonate semialdehyde + NAD+ => Acetyl-CoA + CO2 + NADH in the cytosol. Methylmalonate-semialdehyde dehydrogenase (malonic semialdehyde) (EC 1.2.1.27), encoded by WP_003881073.1 or OF855_RS07355.

Sugar Metabolism
- Maltoheptaose => Maltooligosyltrehalose in the cytosol. MOTS, encoded by WP_054602251.1.
- H2O + Maltooligosyltrehalose => Maltopentaose + Trehalose in the cytosol. MOTH, encoded by WP_054602250.1.

Energy Metabolism
- 3 H+ [cytosol] + NADH [cytosol] + Ubiquinone [cytosol] => NAD+ [cytosol] + 2 H+ [extracellular space] + Ubiquinol [cytosol]. NADH dehydrogenase, encoded by WP_054602838.1.
- FADH2 + Ubiquinone => FAD + Ubiquinol in the cytosol. Succinate dehydrogenase cytochrome b, encoded by OF855_RS08440.

NAD Metabolism
- ATP + Deamino-NAD+ + L-Glutamine + H2O => AMP + L-Glutamate + H+ + NAD+ + Diphosphate in the cytosol. Nicotinate-mononucleotide adenylyltransferase (EC 6.3.5.1), encoded by WP_054604193.1.
- H2O + NMN => Phosphate + N Ribosylnicotinamide C11H15N2O5 in the cytosol. Nicotinamide ribonucleotide phosphohydrolase (EC 3.1.3.5), no gene assigned.

Nicotinate and nicotinamide metabolism
- H+ + Nicotinate + 5-Phospho-alpha-D-ribose 1-diphosphate => Nicotinate D-ribonucleotide + Diphosphate in the cytosol. NAPRTase (EC 2.4.2.11), encoded by WP_054602902.1.

Other
- H+ + Ammonia <=> Ammonium in the cytosol. Ammomnium proton dissociation, spontaneous (no gene).

Biomass and maintenance functions
- ATP + H2O => ADP + H+ + Phosphate in the cytosol. Nucleoside-triphosphatase (ATP) (EC 3.6.4.9), encoded by rsgA or dnaK or WP_054603437.1.
- ATP + H2O => ADP + H+ + Phosphate in the cytosol. ATP maintenance requirement (EC 3.6.1.15, 3.6.1.3, 3.6.1.5), spontaneous (no gene).

Nitrite metabolism
- Nitrate + Reduced thioredoxin => H2O + Nitrite + Oxidized thioredoxin in the cytosol. NTRARz, encoded by ahpC.

Gluconeogenesis
- H+ + Pyruvate + Lipoamide => CO2 + S-Acetyldihydrolipoamide in the cytosol. Pyruvate dehydrogenase (lipoamide) (EC 1.2.4.1), encoded by WP_054603409.1 or (OF855_RS20645 and pdhA).
- CoA + S-Acetyldihydrolipoamide <=> Acetyl-CoA + Dihydrolipoamide in the cytosol. Pyruvate dehydrogenase (dihydrolipoamide) reversible (EC 2.3.1.12), encoded by WP_054602795.1.

Respiration
- ATP + Diphosphate => ADP + Inorganic triphosphate in the cytosol. Polyphosphate kinase, encoded by OF855_RS26450 or WP_054601946.1.
- ATP + Phosphate => ADP + Diphosphate in the cytosol. Polyphosphate kinase, encoded by OF855_RS26450.

CoA Biosynthesis
- D-4'-Phosphopantothenate + ATP + L-Cysteine => N-((R)-4-Phosphopantothenoyl)-L-cysteine + AMP + H+ + Diphosphate in the cytosol. 4'-Phosphopantothenate:L-cysteine ligase (EC 6.3.2.5), encoded by coaBC.

Vitamin B6 metabolism
- O2 + Pyridoxine => Hydrogen peroxide + Pyridoxal in the cytosol. Pyridoxine oxidase (EC 1.4.3.5), encoded by pdxH or WP_054601538.1.

Pyridoxine Metabolism
- 2 Hydrogen peroxide + Pyridoxamine => 2 H2O + Ammonium + 0.5 O2 + Pyridoxal in the cytosol. Pyridoxal oxidase (EC 1.4.3.5), encoded by pdxH.

Nucleotides
- ATP + H+ + Sulfate => Adenosine 5'-phosphosulfate + Diphosphate in the cytosol. Sulfate adenylyltransferase (EC 2.7.7.4), encoded by cysN and cysD.

Secondary transporters
- H+ [extracellular space] + D-Sorbitol [extracellular space] => H+ [cytosol] + D-Sorbitol [cytosol]. D sorbitol transport in via proton symport, no gene assigned.

Cofactor Metabolism
- Isochorismate + Succinic semialdehyde => 2-Succinyl-6-hydroxy-2,4-cyclohexadiene-1-carboxylate + Pyruvate in the cytosol. SHCHCS, encoded by WP_054604288.1.
- Fe2+ + Sirohydrochlorin 2 => 2 H+ + Siroheme in the cytosol. SHCHF2, encoded by WP_054602021.1.

Oxidoreduction of electron transfer metabolites
- H+ + NADPH + Succinyl-CoA <=> CoA + NADP+ + Succinic semialdehyde in the cytosol. Succinyl-coA reductase (NADPH) (EC 1.2.1.76), encoded by WP_003885618.1.

Cofactor and Prosthetic Group Metabolism
- Hydrogen peroxide + Reduced thioredoxin => 2 H2O + Oxidized thioredoxin in the cytosol. Hydrogen peroxide reductase (thioredoxin) (EC 1.11.1.16), encoded by WP_054601216.1 or (bcp and WP_003880867.1) or (bcp and trxA).

Tryptophan metabolism
- 2-Oxoglutarate + L-Tryptophan <=> L-Glutamate + Indolepyruvate in the cytosol. Tryptophan transaminase (EC 2.6.1.27), encoded by OF855_RS19165 or WP_054601919.1.

UREA CYCLE
- 2 H+ + H2O + Urea => CO2 + 2 Ammonium in the cytosol. Urease (EC 3.5.1.5), encoded by OF855_RS16295 and OF855_RS16300 and WP_054602426.1.

Aromatic Compounds Degradation, Toluene Pathway
- H+ + NADH + O2 + Toluene => H2O + NAD+ + Benzyl alcohol in the cytosol. Toluene monooxygenase  pWW0 (EC 1.14.13, 1.14.13.), encoded by WP_054601023.1 and WP_054601686.1.

Xylan Metabolism
- 2 H2O + Xylotriose <=> 3 D-Xylose in the cytosol. Exo-xylosidase, encoded by WP_081015671.1.
- H2O + Xylobiose <=> 2 D-Xylose in the cytosol. Exo-xylosidase, encoded by WP_081015671.1.